CTP biosynthesis via de novo pathway in Pseudomonas kairouanensis

Class: Pyrimidine metabolism. Proteins placed by automatic annotation (unreviewed entries).

Sub-pathway: UDP from UMP (UMPK route)
Step 1 of 1: UMP kinase (EC 2.7.4.22). Genes: pyrH (DYL59_03935, A0A4Z0AYU1)
  UMP + ATP = UDP + ADP [RHEA:24400]

Sub-pathway: CTP from UDP
Step 2 of 2: CTP synthase (glutamine hydrolyzing) (EC 6.3.4.2). Genes: DYL59_30330 (A0A4Z0ACR4)
  UTP + L-glutamine + ATP + H2O = CTP + L-glutamate + ADP + phosphate + 2 H(+) [RHEA:26426]
Step 2 of 2: CTP synthase (glutamine hydrolyzing) (EC 6.3.4.2). Genes: pyrG (DYL59_04020, A0A4Z0AZ90)
  UTP + L-glutamine + ATP + H2O = CTP + L-glutamate + ADP + phosphate + 2 H(+) [RHEA:26426]
  UTP + NH4(+) + ATP = CTP + ADP + phosphate + 2 H(+) [RHEA:16597]
  L-glutamine + H2O = L-glutamate + NH4(+) [RHEA:15889]
